Lelliottia_amnigena_S13_bc13__testmultiplegenomes_RAST_fbamodel_SEED_model (TheMEMOLab/SalmonMicrobialGenomeAtlas_SMGA): Biotin metabolism
Organism: Lelliottia amnigena
7 reactions and 8 genes.
The model file names no subsystems; reactions are grouped by the subsystem or pathway that their identifiers have in BiGG, VMH, KEGG or MetaCyc, so a group may be only a fragment of its pathway.

- NADPH + H+ + d-biotin d-sulfoxide -> H2O + NADP + BIOT in the cytosol_0. Biotin sulfoxide reductase, encoded by Lelliottia_amnigena_S13_bc13__testmultiplegenomes.RAST.CDS.3649 or Lelliottia_amnigena_S13_bc13__testmultiplegenomes.RAST.CDS.3649.
- ATP + BIOT -> PPi + Biotinyl-5-AMP in the cytosol_0. Biotin:CoA ligase (AMP-forming) (EC 6.2.1.11, 6.3.4.10, 6.3.4.11), encoded by Lelliottia_amnigena_S13_bc13__testmultiplegenomes.RAST.CDS.4120.
- Biotinyl-5-AMP + Apo-[carboxylase] <-> AMP + H+ + Holo-[carboxylase] in the cytosol_0. Biotinyl-5'-AMP:apo-[carboxylase] ligase (AMP-forming) (EC 6.3.4.10, 6.3.4.11, 6.3.4.15), encoded by Lelliottia_amnigena_S13_bc13__testmultiplegenomes.RAST.CDS.4120.
- L-Alanine + H+ + Pimeloyl-CoA -> CoA + CO2 + 8-Amino-7-oxononanoate in the cytosol_0. 6 Carboxyhexanoyl CoA L alanine C carboxyhexanoyltransferase decarboxylating (EC 2.3.1.47), encoded by Lelliottia_amnigena_S13_bc13__testmultiplegenomes.RAST.CDS.2480.
- S-Adenosyl-L-methionine + 8-Amino-7-oxononanoate <-> 7-8-Diaminononanoate + S-Adenosyl-4-methylthio-2-oxobutanoate in the cytosol_0. S-Adenosyl-L-methionine:8-amino-7-oxononanoate aminotransferase (EC 2.6.1.62), encoded by Lelliottia_amnigena_S13_bc13__testmultiplegenomes.RAST.CDS.2482.
- ATP + CO2 + 7-8-Diaminononanoate -> ADP + Phosphate + 3 H+ + Dethiobiotin in the cytosol_0. 7,8-Diaminononanoate:carbon-dioxide cyclo-ligase (EC 6.3.3.3), encoded by Lelliottia_amnigena_S13_bc13__testmultiplegenomes.RAST.CDS.2478 or Lelliottia_amnigena_S13_bc13__testmultiplegenomes.RAST.CDS.1576 or Lelliottia_amnigena_S13_bc13__testmultiplegenomes.RAST.CDS.2477.
- H2O + O-[S-(6-methoxycarbonylhexanoyl)pantetheine-4'-phosphoryl]-L-serine(1-) residue <-> Methanol + 7-Hydroxy-7-oxoheptanoyl-[acyl-carrier protein] in the cytosol_0. pimelyl acyl carrier protein methyl ester hydrolase (EC 3.1.1.85), encoded by Lelliottia_amnigena_S13_bc13__testmultiplegenomes.RAST.CDS.4264.

Genes: Lelliottia_amnigena_S13_bc13__testmultiplegenomes.RAST.CDS.3649, Lelliottia_amnigena_S13_bc13__testmultiplegenomes.RAST.CDS.4120, Lelliottia_amnigena_S13_bc13__testmultiplegenomes.RAST.CDS.2482, Lelliottia_amnigena_S13_bc13__testmultiplegenomes.RAST.CDS.2478, Lelliottia_amnigena_S13_bc13__testmultiplegenomes.RAST.CDS.1576, Lelliottia_amnigena_S13_bc13__testmultiplegenomes.RAST.CDS.2477, Lelliottia_amnigena_S13_bc13__testmultiplegenomes.RAST.CDS.2480, Lelliottia_amnigena_S13_bc13__testmultiplegenomes.RAST.CDS.4264